Protein neddylation in Endocarpon pusillum Z07020

Class: Protein modification. Proteins placed by automatic annotation (unreviewed entries).

Other members. Genes: EPUS_00379 (U1GEP6), EPUS_06493 (U1HRZ2)
